Pathway: Axon guidance - Enhydra lutris kenyoni (northern sea otter)
KEGG pathway elk04360
Organism: Enhydra lutris kenyoni (northern sea otter) (Eukaryotes > Animals > Mammals > Carnivora)
Genes are placed on KEGG's reference pathway by orthology. The organism may not use every step.
Class: Organismal Systems > Development and regeneration

Axon guidance represents a key stage in the formation of neuronal network. Axons are guided by a variety of guidance factors, such as netrins, ephrins, Slits, and semaphorins. These guidance cues are read by growth cone receptors, and signal transduction pathways downstream of these receptors converge onto the Rho GTPases to elicit changes in cytoskeletal organization that determine which way the growth cone will turn.

Interactions and regulation (reference wiring, genes placed by orthology):
Key: -> activation, -| inhibition, => induced expression, =| repressed expression, --- binding, -+- dissociation, ..> indirect effect, -/- lost interaction, ... state change.
111143062 [NTNG1] --- 111150078 [LRRC4C]
111161110 [NTN1] -> 111142604 [DCC]
111142604 [DCC] -> 111141423 [PLCG1]/111152978 [PLCG2]
111142604 [DCC] -> 111146744 [PTK2] (phosphorylation)
111142604 [DCC] --- NCK1
NCK1 --- 111154419 [PAK1] group (111154419 [PAK1], 111154988 [PAK2], 111160957 [PAK3], 111161532 [PAK4], 111141714 [PAK5], 111138801 [PAK6])
111146744 [PTK2] -> 111158275 [FYN]; 111141563 [SRC]
111141563 [SRC] -> 111145636 [RAC1]/111157484 [RAC2]/111160304 [RAC3]; 111154823 [CDC42]
111154823 [CDC42] -> 111154419 [PAK1] group
111145636 [RAC1]/111157484 [RAC2]/111160304 [RAC3] -> 111154419 [PAK1] group
111158275 [FYN] -> 111145636 [RAC1]/111157484 [RAC2]/111160304 [RAC3]; 111154823 [CDC42]
111158275 [FYN] -| 111144026 [RHOA]
111144026 [RHOA] -> 111142435 [ROCK1]/111154090 [ROCK2]
111141423 [PLCG1]/111152978 [PLCG2] -> Calcium cation (indirect effect)
Calcium cation -> PPP3CA group (PPP3CA, 111144797 [PPP3C], 111154144 [PPP3C], 111146053 [PPP3R], 111148007 [PPP3R])
PPP3CA group -> NFATC2/NFATC3/NFATC4 (dephosphorylation)
111145807 [NTNG2] --- 111152031 [LRRC4]
RGMA -> 111153340 [NEO1]
111153340 [NEO1] -> 111146744 [PTK2]
111153340 [NEO1] --- 111153798 [ARHGEF12]
111146744 [PTK2] -> 111144026 [RHOA] (indirect effect)
111142435 [ROCK1]/111154090 [ROCK2] -> 111149016 [MYL5] group (111149016 [MYL5], 111149028 [MYL5], 111141363 [MYL9], 111142542 [MYL12], 111142543 [MYL12]) (phosphorylation)
111146744 [PTK2] -> 111142604 [DCC] (phosphorylation)
111141563 [SRC] -> 111142604 [DCC] (phosphorylation)
111138977 [EFNA] group (111138977 [EFNA], 111139033 [EFNA], 111139068 [EFNA], 111148415 [EFNA], 111161900 [EFNA]) -> 111148287 [RASA1]; 111158275 [FYN]; 111152075 [EPHA1] group (111152075 [EPHA1], 111154665 [EPHA2], 111148166 [EPHA3], 111150752 [EPHA4], 111148981 [EPHA5], 111148333 [EPHA6], 111158797 [EPHA7], 111154822 [EPHA8])
111152075 [EPHA1] group -> 111146116 [ABL1]; 111148287 [RASA1]; 111144003 [NGEF]
111144003 [NGEF] -> 111144026 [RHOA]
111144003 [NGEF] -| 111145636 [RAC1]/111157484 [RAC2]/111160304 [RAC3]; 111154823 [CDC42]
111148287 [RASA1] -| 111140316 [HRAS]/111159984 [KRAS]/111143238 [NRAS]
111140316 [HRAS]/111159984 [KRAS]/111143238 [NRAS] -> 111142759 [ERK]/111162236 [ERK] (indirect effect)
111146116 [ABL1] -> ENAH
111147124 [EFNB]/111161013 [EFNB]/111161214 [EFNB] -> 111155877 [NCK2]; 111154967 [EPHB1] group (111154967 [EPHB1], 111154676 [EPHB2], 111147702 [EPHB3], 111145619 [EPHB4], 111151939 [EPHB6])
111147124 [EFNB]/111161013 [EFNB]/111161214 [EFNB] --- RGS3
RGS3 -| GNAI3/111143783 [GNAI]/111155312 [GNAI]
111155877 [NCK2] -> 111146744 [PTK2]
111154967 [EPHB1] group -> 111146116 [ABL1]; 111148287 [RASA1]; 111144003 [NGEF]
111145109 [CXCL12] -> 111145588 [CXCR4]
111145588 [CXCR4] -> GNAI3/111143783 [GNAI]/111155312 [GNAI]
111144820 [SLIT1] -> 111148368 [ROBO2]; 111148375 [ROBO1]
111148375 [ROBO1] -> the complex of 111155877 [NCK2] + 111154419 [PAK1] group
the complex of 111155877 [NCK2] + 111154419 [PAK1] group -> 111145636 [RAC1]/111157484 [RAC2]/111160304 [RAC3]
111148368 [ROBO2] -> the complex of 111155877 [NCK2] + 111154419 [PAK1] group
111148955 [SLIT2] -> 111148368 [ROBO2]; 111148375 [ROBO1]
111153986 [ROBO3] -| 111148375 [ROBO1]
111146116 [ABL1] -> ENAH; 111148368 [ROBO2]; 111148375 [ROBO1] (phosphorylation)
111154419 [PAK1] group --- 111155877 [NCK2]
111139154 [L1CAM] -> 111155526 [NRP1]
111154419 [PAK1] group -> 111146226 [LIMK1]/111160080 [LIMK2] (phosphorylation)
111146226 [LIMK1]/111160080 [LIMK2] -| 111141571 [CFL]/111149455 [CFL]/111160529 [CFL] (phosphorylation)
111160680 [RRAS] -> 111144026 [RHOA]
111144026 [RHOA] -> 111144322 [RAF1] (indirect effect)
111158275 [FYN] -> CDK5 (phosphorylation)
CDK5 -> 111153851 [DPYSL2] (phosphorylation)
111152641 [FES] -> 111153851 [DPYSL2] (phosphorylation)
111149964 [RHOD] -| 111157874 [RND1]
111157874 [RND1] -| 111144026 [RHOA]
111149921 [GSK3B] -> 111153851 [DPYSL2] (phosphorylation)
SEMA7A -> 111142060 [PLXNC]; 111155558 [ITGB1]
111155558 [ITGB1] -> 111146744 [PTK2] (indirect effect)
111146744 [PTK2] -> 111142759 [ERK]/111162236 [ERK] (indirect effect)
111157874 [RND1] -> 111144026 [RHOA]
111153798 [ARHGEF12] -> 111144026 [RHOA]
SHH -> 111139086 [PTCH1]; BOC
111139086 [PTCH1] -> SMO
SMO -> 111158087 [PRKCA]
SMO -> Calcium cation (indirect effect)
Calcium cation -> 111158087 [PRKCA]
111158087 [PRKCA] -> ILK/111159342 [ILK] (phosphorylation)
BOC -> SMO
SMO -> 111158275 [FYN]/111141563 [SRC] (phosphorylation, indirect effect)
111144172 [WNT5]/111159795 [WNT5] -> 111156239 [FZD3]; RYK
RYK -> Calcium cation (indirect effect)
Calcium cation -> 111140840 [CAMK2] group (111140840 [CAMK2], 111145432 [CAMK2], 111153485 [CAMK2], 111156985 [CAMK2])
111156239 [FZD3] -> Calcium cation (indirect effect)
111154909 [WNT4] -> 111156239 [FZD3]
111156239 [FZD3] -> 111147545 [PIK3CA_B_D] group (111147545 [PIK3CA_B_D], 111154641 [PIK3CA_B_D], 111155003 [PIK3CA_B_D], 111143470 [PIK3R1_2_3], 111143790 [PIK3R1_2_3], 111155224 [PIK3R1_2_3]) (indirect effect)
111147545 [PIK3CA_B_D] group -> 111156293 [PDPK1] (indirect effect)
111156293 [PDPK1] -> the complex of 111154565 [PRKCZ] + 111141641 [PARD6]/111152962 [PARD6]/111154316 [PARD6] + 111155563 [PARD3] (indirect effect)
the complex of 111154565 [PRKCZ] + 111141641 [PARD6]/111152962 [PARD6]/111154316 [PARD6] + 111155563 [PARD3] -| 111149921 [GSK3B] (phosphorylation)
the complex of 111141703 [BMP7] + 111154123 [GDF7] -> the complex of 111155171 [BMPR1B] + 111141287 [BMPR2]
the complex of 111155171 [BMPR1B] + 111141287 [BMPR2] -> 111146226 [LIMK1]
111146226 [LIMK1] -| 111141571 [CFL]/111149455 [CFL]/111160529 [CFL] (phosphorylation)
111148061 [TRPC1] group (111148061 [TRPC1], 111157236 [TRPC3], 111158553 [TRPC4], 111160972 [TRPC5], 111153888 [TRPC6]) -> 111141287 [BMPR2]
PPP3CA group -> 111149670 [SSH]/111151603 [SSH]/111156363 [SSH]
111149670 [SSH]/111151603 [SSH]/111156363 [SSH] -> 111141571 [CFL]/111149455 [CFL]/111160529 [CFL] (dephosphorylation)
111155563 [PARD3] --- the complex of 111154565 [PRKCZ] + 111141641 [PARD6]/111152962 [PARD6]/111154316 [PARD6]

Genes:
111154909: wingless-type MMTV integration site family, member 4 [K00408]
111144172: wingless-type MMTV integration site family, member 5 [K00444]
111159795: wingless-type MMTV integration site family, member 5 [K00444]
111147545: phosphatidylinositol 4,5-bisphosphate 3-kinase catalytic subunit alpha isoform [K00922; EC 2.7.1.153]
111154641: phosphatidylinositol 4,5-bisphosphate 3-kinase catalytic subunit delta isoform isoform X1 [K00922; EC 2.7.1.153]
111155003: LOW QUALITY PROTEIN: phosphatidylinositol 4,5-bisphosphate 3-kinase catalytic subunit beta isoform [K00922; EC 2.7.1.153]
111141423: 1-phosphatidylinositol 4,5-bisphosphate phosphodiesterase gamma-1 isoform X1 [K01116; EC 3.1.4.11]
CDK5 (111154329): cyclin-dependent-like kinase 5 isoform X1 [K02090; EC 2.7.11.22]
111156239: frizzled 3 [K02329]
111143470: phosphoinositide-3-kinase regulatory subunit alpha/beta/delta [K02649]
111143790: phosphoinositide-3-kinase regulatory subunit alpha/beta/delta [K02649]
111155224: phosphoinositide-3-kinase regulatory subunit alpha/beta/delta [K02649]
111158087: protein kinase C alpha type isoform X1 [K02677; EC 2.7.11.13]
111140316: GTPase HRas isoform X1 [K02833]
111149921: glycogen synthase kinase-3 beta isoform X1 [K03083; EC 2.7.11.26]
111145588: C-X-C chemokine receptor type 4 [K04189]
111155563: partitioning defective protein 3 [K04237]
111144797: serine/threonine-protein phosphatase 2B catalytic subunit beta isoform isoform X1 [K04348; EC 3.1.3.16]
111154144: serine/threonine-protein phosphatase 2B catalytic subunit gamma isoform isoform X1 [K04348; EC 3.1.3.16]
PPP3CA (111154566): serine/threonine-protein phosphatase 2B catalytic subunit alpha isoform isoform X1 [K04348; EC 3.1.3.16]
111148287: Ras GTPase-activating protein 1 [K04352]
111144322: RAF proto-oncogene serine/threonine-protein kinase isoform X1 [K04366; EC 2.7.11.1]
111142759: mitogen-activated protein kinase 1 [K04371; EC 2.7.11.24]
111162236: LOW QUALITY PROTEIN: mitogen-activated protein kinase 3 [K04371; EC 2.7.11.24]
111145636: ras-related C3 botulinum toxin substrate 1 isoform X1 [K04392]
111154823: cell division control protein 42 homolog isoform X1 [K04393]
111154419: serine/threonine-protein kinase PAK 1 [K04409; EC 2.7.11.1]
111154988: serine/threonine-protein kinase PAK 2 [K04410; EC 2.7.11.1]
111144026: transforming protein RhoA isoform X1 [K04513]
111142435: rho-associated protein kinase 1 isoform X1 [K04514; EC 2.7.11.39]
111140840: calcium/calmodulin-dependent protein kinase type II subunit alpha [K04515; EC 2.7.11.17]
111145432: calcium/calmodulin-dependent protein kinase type II subunit gamma isoform X1 [K04515; EC 2.7.11.17]
111153485: calcium/calmodulin-dependent protein kinase type II subunit delta isoform X1 [K04515; EC 2.7.11.17]
111156985: calcium/calmodulin-dependent protein kinase type II subunit beta [K04515; EC 2.7.11.17]
GNAI3 (111143343): guanine nucleotide-binding protein G(k) subunit alpha [K04630]
111143783: guanine nucleotide-binding protein G(i) subunit alpha-2 [K04630]
111155312: guanine nucleotide-binding protein G(i) subunit alpha-1 [K04630]
111141287: bone morphogenetic protein receptor type-2 [K04671; EC 2.7.11.30]
111148061: short transient receptor potential channel 1 isoform X1 [K04964]
111157236: transient receptor potential cation channel subfamily C member 3 [K04966]
111158553: transient receptor potential cation channel subfamily C member 4 [K04967]
111160972: transient receptor potential cation channel subfamily C member 5 [K04968]
111153888: transient receptor potential cation channel subfamily C member 6 [K04969]
111151956: hepatocyte growth factor receptor [K05099; EC 2.7.10.1]
111152075: ephrin type-A receptor 1 [K05102; EC 2.7.10.1]
111154665: LOW QUALITY PROTEIN: ephrin type-A receptor 2 [K05103; EC 2.7.10.1]
111148166: ephrin type-A receptor 3 [K05104; EC 2.7.10.1]
111150752: ephrin type-A receptor 4 [K05105; EC 2.7.10.1]
111148981: ephrin type-A receptor 5 isoform X1 [K05106; EC 2.7.10.1]
111148333: ephrin type-A receptor 6 isoform X1 [K05107; EC 2.7.10.1]
111158797: ephrin type-A receptor 7 isoform X1 [K05108; EC 2.7.10.1]
111154822: ephrin type-A receptor 8 [K05109; EC 2.7.10.1]
111154967: ephrin type-B receptor 1 [K05110; EC 2.7.10.1]
111154676: ephrin type-B receptor 2 isoform X1 [K05111; EC 2.7.10.1]
111147702: ephrin type-B receptor 3 [K05112; EC 2.7.10.1]
111145619: ephrin type-B receptor 4 [K05113; EC 2.7.10.1]
111151939: ephrin type-B receptor 6 isoform X1 [K05114; EC 2.7.10.1]
RYK (111154966): tyrosine-protein kinase RYK [K05128; EC 2.7.10.1]
111138977: ephrin-A1 isoform X1 [K05462]
111139033: ephrin-A3 [K05462]
111139068: ephrin-A4 isoform X1 [K05462]
111148415: ephrin-A5 isoform X1 [K05462]
111161900: ephrin-A2 [K05462]
111147124: ephrin-B2 [K05463]
111161013: ephrin-B1 isoform X1 [K05463]
111161214: LOW QUALITY PROTEIN: ephrin-B3 [K05463]
111158275: tyrosine-protein kinase Fyn isoform X1 [K05703; EC 2.7.10.2]
111141563: proto-oncogene tyrosine-protein kinase Src [K05704; EC 2.7.10.2]
111155558: integrin beta-1 isoform X1 [K05719]
111146744: focal adhesion kinase 1 isoform X1 [K05725; EC 2.7.10.2]
111160957: serine/threonine-protein kinase PAK 3 [K05733; EC 2.7.11.1]
111161532: serine/threonine-protein kinase PAK 4 isoform X1 [K05734; EC 2.7.11.1]
111138801: LOW QUALITY PROTEIN: serine/threonine-protein kinase PAK 6 [K05735; EC 2.7.11.1]
111141714: serine/threonine-protein kinase PAK 5 [K05736; EC 2.7.11.1]
111146226: LIM domain kinase 1 isoform X1 [K05743; EC 2.7.11.1]
111160080: LIM domain kinase 2 isoform X1 [K05744; EC 2.7.11.1]
ENAH (111150887): enabled [K05746]
111141571: cofilin-1 [K05765]
111149455: cofilin-1 [K05765]
111160529: cofilin-2 [K05765]
111149670: protein phosphatase Slingshot homolog 3 isoform X1 [K05766; EC 3.1.3.16, 3.1.3.48]
111151603: protein phosphatase Slingshot homolog 2 isoform X1 [K05766; EC 3.1.3.16, 3.1.3.48]
111156363: protein phosphatase Slingshot homolog 1 isoform X1 [K05766; EC 3.1.3.16, 3.1.3.48]
111152978: 1-phosphatidylinositol 4,5-bisphosphate phosphodiesterase gamma-2 isoform X1 [K05859; EC 3.1.4.11]
111141641: partitioning defective 6 homolog beta [K06093]
111152962: partitioning defective 6 homolog alpha [K06093]
111154316: partitioning defective 6 homolog gamma [K06093]
111139086: patched 1 [K06225]
SMO (111152017): smoothened homolog [K06226]
111146053: serine/threonine-protein phosphatase 2B regulatory subunit [K06268]
111148007: serine/threonine-protein phosphatase 2B regulatory subunit [K06268]
111159342: integrin-linked protein kinase isoform X1 [K06272; EC 2.7.11.1]
ILK (111159383): integrin-linked protein kinase isoform X1 [K06272; EC 2.7.11.1]
111156293: 3-phosphoinositide-dependent protein kinase 1 isoform X1 [K06276; EC 2.7.11.1]
SEMA7A (111153292): semaphorin 7 [K06529]
111139154: neural cell adhesion molecule L1 isoform X1 [K06550]
111142060: plexin C [K06572]
111146116: tyrosine-protein kinase ABL1 isoform X1 [K06619; EC 2.7.10.2]
111155526: neuropilin-1 isoform X1 [K06724]
111148375: roundabout, axon guidance receptor 1 [K06753]
111148368: roundabout homolog 2 [K06754]
111153986: roundabout, axon guidance receptor 3 [K06755]
111142604: netrin receptor DCC [K06765]
111153340: neogenin [K06766]
111144820: slit 1 [K06838]
111148955: slit 2 [K06839]
111161788: semaphorin-6B [K06842]
111161991: LOW QUALITY PROTEIN: semaphorin-6C [K06842]
111161110: netrin 1 [K06843]
111156257: netrin 3 [K06844]
111142139: netrin 4 [K06845]
111154862: LOW QUALITY PROTEIN: tyrosine-protein phosphatase non-receptor type 11-like [K07293; EC 3.1.3.48]
PTPN11 (111156454): tyrosine-protein phosphatase non-receptor type 11 [K07293; EC 3.1.3.48]
NCK1 (111155007): NCK adaptor protein 1 [K07365]
111143062: netrin-G1 [K07522]
111150078: netrin-G1 ligand [K07523]
RGS3 (111145677): regulator of G-protein signalling 3 [K07524]
111144003: neuronal guanine nucleotide exchange factor [K07525]
111152641: tyrosine-protein kinase Fes/Fps [K07527; EC 2.7.10.2]
111153851: dihydropyrimidinase-related protein 2 [K07528]
111149964: rho-related GTP-binding protein RhoD isoform X1 [K07530]
111157874: rho-related GTP-binding protein Rho6 [K07531]
111153798: Rho guanine nucleotide exchange factor 12 [K07532]
111159984: GTPase KRas isoform X1 [K07827]
111143238: GTPase NRas [K07828]
111160680: ras-related protein R-Ras [K07829]
111157484: ras-related C3 botulinum toxin substrate 2 [K07860]
111160304: ras-related C3 botulinum toxin substrate 3 isoform X1 [K07861]
111145109: stromal cell-derived factor 1 isoform X1 [K10031]
SHH (111154521): sonic hedgehog protein [K11988]
111149016: myosin regulatory light chain 5 [K12753]
111149028: myosin regulatory light chain 5 [K12753]
111141363: myosin regulatory light polypeptide 9 isoform X1 [K12755]
111142542: myosin regulatory light polypeptide 9 isoform X1 [K12757]
111142543: myosin regulatory light chain 12B [K12757]
111155171: bone morphogenetic protein receptor type-1B isoform X1 [K13578; EC 2.7.11.30]
111152031: netrin-G2 ligand [K16351]
111145807: netrin-G2 [K16359]
111141703: bone morphogenetic protein 7 [K16621]
NFATC2 (111141582): nuclear factor of activated T-cells, cytoplasmic 2 [K17332]
NFATC3 (111152752): nuclear factor of activated T-cells, cytoplasmic 3 [K17333]
NFATC4 (111160328): nuclear factor of activated T-cells, cytoplasmic 4 [K17334]
111154090: rho-associated protein kinase 2 isoform X1 [K17388; EC 2.7.11.39]
111154565: protein kinase C zeta type isoform X1 [K18952; EC 2.7.11.13]
111155877: NCK adaptor protein 2 [K19862]
111154123: growth/differentiation factor 7 [K20013]
BOC (111148615): brother of CDO [K20020]
RGMA (111152660): repulsive guidance molecule A [K23096]
